LOC105056616 targets
Elaeis guineensis, PlantRegMap

Product: uncharacterized LOC105056616
Method: promoter scan with the factor's binding motif, no further support

Genes with the motif in their promoter (192):
LOC105032453, LOC105032556, LOC105032781, LOC105032968, LOC105032990, LOC105033010, LOC105033022, LOC105033443, LOC105033481, LOC105033604, LOC105033858, LOC105033918, LOC105033957, LOC105034244, LOC105034294, LOC105034321, LOC105034380, LOC105034424, LOC105034500, LOC105034818, LOC105034952, LOC105035188, LOC105035300, LOC105035315, LOC105035494,
LOC105035704, LOC105035715, LOC105035780, LOC105035925, LOC105036183, LOC105036202, LOC105036606, LOC105037169, LOC105037260, LOC105037272, LOC105037535, LOC105037586, LOC105037600, LOC105037793, LOC105037931, LOC105037942, LOC105038049, LOC105038564, LOC105038759, LOC105038884, LOC105039112, LOC105039305, LOC105039645, LOC105039695, LOC105039754,
LOC105039931, LOC105040282, LOC105040494, LOC105040497, LOC105040551, LOC105040611, LOC105040728, LOC105041118, LOC105041125, LOC105041146, LOC105041217, LOC105041315, LOC105041408, LOC105041426, LOC105041478, LOC105042145, LOC105042337, LOC105042389, LOC105042465, LOC105042800, LOC105043229, LOC105043352, LOC105043655, LOC105043851, LOC105044059,
LOC105044251, LOC105044414, LOC105044493, LOC105044533, LOC105044627, LOC105044899, LOC105044998, LOC105045094, LOC105045239, LOC105045282, LOC105045436, LOC105045627, LOC105046535, LOC105046628, LOC105046831, LOC105046942, LOC105047178, LOC105047231, LOC105048149, LOC105048772, LOC105048846, LOC105048891, LOC105048940, LOC105048956, LOC105049157,
LOC105049762, LOC105049864, LOC105049921, LOC105050600, LOC105050650, LOC105050653, LOC105050655, LOC105050717, LOC105050799, LOC105050961, LOC105051077, LOC105051081, LOC105051227, LOC105051278, LOC105051352, LOC105051402, LOC105051469, LOC105051767, LOC105051776, LOC105051818, LOC105051927, LOC105051943, LOC105051975, LOC105052080, LOC105052454,
LOC105052559, LOC105052717, LOC105052733, LOC105052867, LOC105053048, LOC105053063, LOC105053092, LOC105053127, LOC105053662, LOC105053670, LOC105053930, LOC105053944, LOC105054121, LOC105054505, LOC105054540, LOC105054660, LOC105054691, LOC105055056, LOC105055175, LOC105055385, LOC105055515, LOC105055588, LOC105055793, LOC105055889, LOC105056052,
LOC105056217, LOC105056282, LOC105056351, LOC105056550, LOC105056625, LOC105056877, LOC105057188, LOC105057226, LOC105057269, LOC105057430, LOC105057728, LOC105057894, LOC105057912, LOC105057997, LOC105058439, LOC105058597, LOC105058806, LOC105058876, LOC105058900, LOC105059092, LOC105059128, LOC105059507, LOC105059712, LOC105059970, LOC105060031,
LOC105060162, LOC105060218, LOC105060288, LOC105060299, LOC105060308, LOC105060338, LOC105060501, LOC105060543, LOC105060711, LOC105060871, LOC105061063, LOC105061157, LOC105061369, LOC105061398, petG, petL, TRNAL-AAG
